A KEGG organism pathway
Organism: Selenomonas sp. oral taxon 920 (Prokaryotes > Bacteria > other Bacillota > Selenomonas)
Derived from the reference map by orthology, which does not show that the pathway is active here.

[Reactions]
L-Selenocysteine => L-Alanine + Hydrogen selenide. L-Selenocysteine + Reduced acceptor <=> Hydrogen selenide + L-Alanine + Acceptor (R03599, EC 4.4.1.16). Catalysed by cysteine desulfurase / selenocysteine lyase: BCS37_04775.
L-Selenocysteine => L-Selenocystathionine. O-Phosphorylhomoserine + L-Selenocysteine <=> L-Selenocystathionine + Orthophosphate (R04944, EC 2.5.1.48). Catalysed by cystathionine gamma-synthase: BCS37_01685.
L-Selenocystathionine => Selenohomocysteine. L-Selenocystathionine + H2O <=> Selenohomocysteine + Ammonia + Pyruvate (R04941, EC 4.4.1.13). Catalysed by cysteine-S-conjugate beta-lyase: BCS37_01680.
Selenohomocysteine => L-Selenomethionine. Selenohomocysteine + 5-Methyltetrahydropteroyltri-L-glutamate <=> L-Selenomethionine + Tetrahydropteroyltri-L-glutamate (R09365, EC 2.1.1.13). Catalysed by 5-methyltetrahydrofolate--homocysteine methyltransferase: BCS37_07890; methionine synthase / methylenetetrahydrofolate reductase (NADH): BCS37_07885.
L-Selenomethionine => Selenomethionyl-tRNA(Met). ATP + L-Selenomethionine + tRNA(Met) <=> AMP + Diphosphate + Selenomethionyl-tRNA(Met) (R04773, EC 6.1.1.10). Catalysed by methionyl-tRNA synthetase: BCS37_10205.
L-Selenocysteine => L-Selenocystathionine. O-Succinyl-L-homoserine + L-Selenocysteine <=> L-Selenocystathionine + Succinate (R04946, EC 2.5.1.48). Catalysed by cystathionine gamma-synthase: BCS37_01685.
Selenite => Hydrogen selenide. Hydrogen selenide + 3 NADP+ + 3 H2O <=> Selenite + 3 NADPH + 5 H+ (R03596, EC 1.8.1.9). Catalysed by thioredoxin reductase (NADPH): BCS37_07370, BCS37_07655, BCS37_09760.
Methylselenic acid => Methaneselenol. 2 NADPH + 2 H+ + Methylselenic acid <=> 2 NADP+ + 2 H2O + Methaneselenol (R09372, EC 1.8.1.9). Catalysed by thioredoxin reductase (NADPH): BCS37_07370, BCS37_07655, BCS37_09760.

Name of this pathway: Selenocompound metabolism - Selenomonas sp. oral taxon 920
KEGG pathway selt00450
Class: Metabolism > Metabolism of other amino acids
